Histidine metabolism in Aeromonas bestiarum
Subsystem of Aeromonas_bestiarum_S19_bc19__testmultiplegenomes_RAST_fbamodel_SEED_model (TheMEMOLab/SalmonMicrobialGenomeAtlas_SMGA), a genome-scale metabolic model of Aeromonas bestiarum. It holds 15 reactions and 15 genes.
The model file names no subsystems; reactions are grouped by the subsystem or pathway that their identifiers have in BiGG, VMH, KEGG or MetaCyc, so a group may be only a fragment of its pathway.

1. 5-Amino-2-oxopentanoate:2-oxoglutarate aminotransferase (rxn02320_c0), EC 2.6.1.9
   2-Oxoglutarate + L-histidinol-phosphate <=> L-Glutamate + imidazole acetol-phosphate  (cytosol_0)
   Genes: Aeromonas_bestiarum_S19_bc19__testmultiplegenomes.RAST.CDS.4229

2. N-Formimino-L-glutamate formiminohydrolase (rxn01639_c0), EC 3.5.3.8
   L-Glutamate + Formamide => H2O + N-Formimino-L-glutamate  (cytosol_0)
   Genes: Aeromonas_bestiarum_S19_bc19__testmultiplegenomes.RAST.CDS.2038

3. 1 5 phospho D ribosyl ATP diphosphate phospho alpha D ribosyl transferase (rxn00789_c0), EC 2.4.2.17
   ATP + PRPP => PPi + H+ + Phosphoribosyl-ATP  (cytosol_0)
   Genes: Aeromonas_bestiarum_S19_bc19__testmultiplegenomes.RAST.CDS.4227

4. Phosphoribosyl-ATP pyrophosphohydrolase (rxn02834_c0), EC 3.6.1.31
   H2O + Phosphoribosyl-ATP => PPi + 2 H+ + Phosphoribosyl-AMP  (cytosol_0)
   Genes: Aeromonas_bestiarum_S19_bc19__testmultiplegenomes.RAST.CDS.4238

5. 1-(5-phospho-D-ribosyl)-AMP 1,6-hydrolase (rxn02835_c0), EC 3.5.4.19
   H2O + Phosphoribosyl-AMP <=> phosphoribosylformiminoaicar-phosphate  (cytosol_0)
   Genes: Aeromonas_bestiarum_S19_bc19__testmultiplegenomes.RAST.CDS.4238

6. N 5 Phospho D ribosylformimino 5 amino 1 5 phospho D ribosyl 4 imidazolecarboxamide ketol isomerase (rxn03175_c0), EC 5.3.1.16
   H+ + phosphoribosylformiminoaicar-phosphate <=> phosphoribulosylformimino-AICAR-phosphate  (cytosol_0)
   Genes: Aeromonas_bestiarum_S19_bc19__testmultiplegenomes.RAST.CDS.4232

7. Imidazole-glycerol-3-phosphate synthase (rxn03135_c0), EC 2.4.2.-, 4.1.3.-, 4.3.2.10
   L-Glutamine + phosphoribulosylformimino-AICAR-phosphate => L-Glutamate + 2 H+ + D-erythro-imidazol-glycerol-phosphate + AICAR  (cytosol_0)
   Genes: Aeromonas_bestiarum_S19_bc19__testmultiplegenomes.RAST.CDS.4231 or Aeromonas_bestiarum_S19_bc19__testmultiplegenomes.RAST.CDS.4237

8. D-erythro-1-(Imidazol-4-yl)glycerol 3-phosphate hydro-lyase (rxn02473_c0), EC 4.2.1.19
   D-erythro-imidazol-glycerol-phosphate => H2O + imidazole acetol-phosphate  (cytosol_0)
   Genes: Aeromonas_bestiarum_S19_bc19__testmultiplegenomes.RAST.CDS.4230

9. L-Histidinol-phosphate phosphohydrolase (rxn02160_c0), EC 3.1.3.15
   H2O + L-histidinol-phosphate => Phosphate + L-Histidinol  (cytosol_0)
   Genes: Aeromonas_bestiarum_S19_bc19__testmultiplegenomes.RAST.CDS.4230

10. L-Histidinol:NAD+ oxidoreductase (rxn02159_c0), EC 1.1.1.23
   NAD + L-Histidinol <=> NADH + H+ + L-Histidinal  (cytosol_0)
   Genes: Aeromonas_bestiarum_S19_bc19__testmultiplegenomes.RAST.CDS.4228

11. L-Histidinal:NAD+ oxidoreductase (rxn00863_c0), EC 1.1.1.23
   H2O + NAD + L-Histidinal => NADH + 2 H+ + L-Histidine  (cytosol_0)
   Genes: Aeromonas_bestiarum_S19_bc19__testmultiplegenomes.RAST.CDS.4228

12. L histidine ammonia lyase urocanate forming (rxn00867_c0), EC 4.3.1.3
   L-Histidine => NH3 + Urocanate  (cytosol_0)
   Genes: Aeromonas_bestiarum_S19_bc19__testmultiplegenomes.RAST.CDS.2040

13. 4,5-Dihydro-4-oxo-5-imidazolepropanoate hydro-lyase (rxn02085_c0), EC 4.2.1.49
   H+ + 4-Imidazolone-5-propanoate <=> H2O + Urocanate  (cytosol_0)
   Genes: Aeromonas_bestiarum_S19_bc19__testmultiplegenomes.RAST.CDS.2039

14. 4-imidazolone-5-propanoate amidohydrolase (rxn01642_c0), EC 3.5.2.7
   H2O + H+ + 4-Imidazolone-5-propanoate => N-Formimino-L-glutamate  (cytosol_0)
   Genes: Aeromonas_bestiarum_S19_bc19__testmultiplegenomes.RAST.CDS.2037

15. Imidazole acetaldehyde:NAD+ oxidoreductase (rxn02853_c0), EC 1.2.1.3
   H2O + NAD + Imidazole acetaldehyde => NADH + 2 H+ + 4-Imidazoleacetate  (cytosol_0)
   Genes: Aeromonas_bestiarum_S19_bc19__testmultiplegenomes.RAST.CDS.3018 or Aeromonas_bestiarum_S19_bc19__testmultiplegenomes.RAST.CDS.277 or Aeromonas_bestiarum_S19_bc19__testmultiplegenomes.RAST.CDS.1895

Genes: Aeromonas_bestiarum_S19_bc19__testmultiplegenomes.RAST.CDS.4229, Aeromonas_bestiarum_S19_bc19__testmultiplegenomes.RAST.CDS.2040, Aeromonas_bestiarum_S19_bc19__testmultiplegenomes.RAST.CDS.4227, Aeromonas_bestiarum_S19_bc19__testmultiplegenomes.RAST.CDS.4230, Aeromonas_bestiarum_S19_bc19__testmultiplegenomes.RAST.CDS.4228, Aeromonas_bestiarum_S19_bc19__testmultiplegenomes.RAST.CDS.4238, Aeromonas_bestiarum_S19_bc19__testmultiplegenomes.RAST.CDS.4232, Aeromonas_bestiarum_S19_bc19__testmultiplegenomes.RAST.CDS.2037, Aeromonas_bestiarum_S19_bc19__testmultiplegenomes.RAST.CDS.4231, Aeromonas_bestiarum_S19_bc19__testmultiplegenomes.RAST.CDS.4237, Aeromonas_bestiarum_S19_bc19__testmultiplegenomes.RAST.CDS.3018, Aeromonas_bestiarum_S19_bc19__testmultiplegenomes.RAST.CDS.277, Aeromonas_bestiarum_S19_bc19__testmultiplegenomes.RAST.CDS.1895, Aeromonas_bestiarum_S19_bc19__testmultiplegenomes.RAST.CDS.2038, Aeromonas_bestiarum_S19_bc19__testmultiplegenomes.RAST.CDS.2039